Phosphotransferase system (PTS) - Pulveribacter suum
KEGG pathway melm02060
Organism: Pulveribacter suum (Prokaryotes > Bacteria > Betaproteobacteria > Pulveribacter)
Derived from the reference map by orthology, which does not show that the pathway is active here.
Class: Environmental Information Processing > Membrane transport

The phosphoenolpyruvate (PEP)-dependent phosphotransferase system (PTS) is a major mechanism used by bacteria for uptake of carbohydrates, particularly hexoses, hexitols, and disaccharides, where the source of energy is from PEP. The PTS consists of two general components, enzyme I (EI) and histidine phosphocarrier protein (HPr), and of membrane-bound sugar specific permeases (enzymes II). Each enzyme II (EII) complex consists of one or two hydrophobic integral membrane domains (domains C and D) and two hydrophilic domains (domains A and B). EII complexes may exist as distinct proteins or as a single multidomain protein. The PTS catalyzes the uptake of carbohydrates and their conversion into their respective phosphoesters during transport. There are four successive phosphoryl transfers in the PTS. Initial autophosphorylation of EI, using PEP as a substrate, is followed by transfer of the phosphoryl group from EI to HPr. EIIA catalyzes the self-phosphoryl transfer from HPr after which the phosphoryl group is transferred to histidine or cysteine residues of EIIB. The sugar is transported through the membrane-bound EIIC and is phosphorylated by the appropriate sugar-specific EIIB.

Interactions and regulation (reference wiring, genes placed by orthology):
  Key: -> activation, -| inhibition, => induced expression, =| repressed expression, --- binding, -+- dissociation, ..> indirect effect, -/- lost interaction, ... state change.
  ptsP -> C7H73_02745 [ptsH] (phosphorylation)
  C7H73_02745 [ptsH] -> C7H73_02740 [manXa] (phosphorylation)
  C7H73_02740 [manXa] is linked to D-Mannose 6-phosphate (relation type not given)
  D-Mannose is linked to C7H73_02740 [manXa] (relation type not given)
  Nitrogen is linked to C7H73_11430 [ptsN]/C7H73_03080 [ptsN] (relation type not given)

Genes:
  ptsP (C7H73_02750): phosphoenolpyruvate--protein phosphotransferase [K08483; EC 2.7.3.9]
  C7H73_02745: HPr family phosphocarrier protein [K02784]
  C7H73_02740: PTS fructose transporter subunit IIA [K02793; EC 2.7.1.191]
  C7H73_11430: PTS nitrogen regulatory IIA subunit [K02806; EC 2.7.1.-]
  C7H73_03080: PTS sugar transporter subunit IIA [K02806; EC 2.7.1.-]
